Phytohormone action > signalling peptides > NCRP (non-cysteine-rich-peptide) category
Sorghum bicolor, MapMan bin assignment (PLAZA 5.0)

Identifier: 11.10.1
Parent bin: Phytohormone action > signalling peptides
Child terms with annotated genes: Phytohormone action > signalling peptides > NCRP (non-cysteine-rich-peptide) category > PIP/PIPL-peptide activity (12); Phytohormone action > signalling peptides > NCRP (non-cysteine-rich-peptide) category > CLE-peptide activity (33); Phytohormone action > signalling peptides > NCRP (non-cysteine-rich-peptide) category > IMA/FEP-peptide activity (1); Phytohormone action > signalling peptides > NCRP (non-cysteine-rich-peptide) category > PNP-peptide activity (4); Phytohormone action > signalling peptides > NCRP (non-cysteine-rich-peptide) category > phytosulfokine activity (11); Phytohormone action > signalling peptides > NCRP (non-cysteine-rich-peptide) category > CEP-peptide activity (10); Phytohormone action > signalling peptides > NCRP (non-cysteine-rich-peptide) category > CIF-peptide activity (8); Phytohormone action > signalling peptides > NCRP (non-cysteine-rich-peptide) category > IDL-peptide activity (6); Phytohormone action > signalling peptides > NCRP (non-cysteine-rich-peptide) category > DVL/ROT-peptide activity (24); Phytohormone action > signalling peptides > NCRP (non-cysteine-rich-peptide) category > TDL-peptide activity (6); Phytohormone action > signalling peptides > NCRP (non-cysteine-rich-peptide) category > GLV/RGF/CLEL-peptide activity (10); Phytohormone action > signalling peptides > NCRP (non-cysteine-rich-peptide) category > CLE-TDIF-peptide activity (2)

Phytohormone action > signalling peptides > NCRP (non-cysteine-rich-peptide) category > PIP/PIPL-peptide activity (12):
LOC110431380, LOC110433300, LOC8059002, LOC8065239, Sobic.001G327200, Sobic.003G026100, Sobic.004G071650, Sobic.006G133400, Sobic.009G076300, Sobic.009G076700, Sobic.009G207800, Sobic.010G042500

Phytohormone action > signalling peptides > NCRP (non-cysteine-rich-peptide) category > CLE-peptide activity (33):
LOC110430523, LOC110430768, LOC110431155, LOC110431417, LOC110432403, LOC110434042, LOC110436380, LOC8058698, LOC8070260, LOC8079242, LOC8080106, LOC8081413, LOC8082881, Sobic.001G202700, Sobic.001G430100, Sobic.001G492700, Sobic.002G068500, Sobic.003G086500, Sobic.003G252800, Sobic.003G299100, Sobic.003G299300, Sobic.004G041700, Sobic.004G110600, Sobic.004G352800, Sobic.009G061700,
Sobic.009G196400, Sobic.009G196500, Sobic.009G196600, Sobic.009G230900, Sobic.009G231000, Sobic.010G043900, Sobic.010G044300, Sobic.010G156500

Phytohormone action > signalling peptides > NCRP (non-cysteine-rich-peptide) category > IMA/FEP-peptide activity (1):
Sobic.003G237600

Phytohormone action > signalling peptides > NCRP (non-cysteine-rich-peptide) category > PNP-peptide activity (4):
LOC8055863, LOC8065110, LOC8073952, LOC8083268

Phytohormone action > signalling peptides > NCRP (non-cysteine-rich-peptide) category > phytosulfokine activity (11):
LOC8058622 LOC8066956 LOC8069316 LOC8070309 LOC8074779 LOC8074879 LOC8081598 LOC8083487 LOC8084300 LOC8085201 LOC8085257

Phytohormone action > signalling peptides > NCRP (non-cysteine-rich-peptide) category > CEP-peptide activity (10):
- Sobic.001G348400
- Sobic.001G348200
- Sobic.010G259001
- Sobic.001G348500
- LOC8057178 (receptor protein-tyrosine kinase CEPR2)
- LOC8071526 (receptor protein-tyrosine kinase CEPR1)
- Sobic.002G228800
- Sobic.001G348300
- LOC8061009 (receptor protein-tyrosine kinase CEPR2)
- Sobic.007G158000

Phytohormone action > signalling peptides > NCRP (non-cysteine-rich-peptide) category > CIF-peptide activity (8):
- LOC110433015 (uncharacterized LOC110433015)
- LOC8080705 (LRR receptor-like serine/threonine-protein kinase GSO1)
- LOC8080943 (LRR receptor-like serine/threonine-protein kinase GSO1)
- LOC8085814 (uncharacterized LOC8085814)
- LOC8155466 (uncharacterized LOC8155466)
- Sobic.002G086800
- Sobic.002G295600
- Sobic.K022900

Phytohormone action > signalling peptides > NCRP (non-cysteine-rich-peptide) category > IDL-peptide activity (6):
- LOC8067286 (receptor-like protein kinase HSL1)
- LOC8078072 (receptor-like protein kinase HSL1)
- LOC8069999 (receptor-like protein kinase HSL1)
- LOC8064238 (protein IDA-LIKE 2)
- LOC110436637 (protein IDA-LIKE 2-like)
- LOC8054567 (receptor-like protein kinase HSL1)

Phytohormone action > signalling peptides > NCRP (non-cysteine-rich-peptide) category > DVL/ROT-peptide activity (24):
LOC110432822 LOC110433484 Sobic.007G109600 LOC110434147 LOC8084940 LOC110434107 Sobic.009G219300 Sobic.002G163200 Sobic.003G266200 Sobic.008G139300 LOC8071882 Sobic.002G163600 LOC110433816 Sobic.009G010800 Sobic.008G139400 Sobic.K004500 Sobic.001G310133 Sobic.003G044600 Sobic.009G258150 LOC110432708 Sobic.003G353300 LOC8080960 Sobic.009G219200 LOC110435505

Phytohormone action > signalling peptides > NCRP (non-cysteine-rich-peptide) category > TDL-peptide activity (6):
- LOC110429628 (TPD1 protein homolog 1A-like)
- LOC8059357 (leucine-rich repeat receptor protein kinase MSP1)
- LOC8076605 (TPD1 protein homolog 1B)
- Sobic.003G143401
- Sobic.003G143500
- Sobic.K003250

Phytohormone action > signalling peptides > NCRP (non-cysteine-rich-peptide) category > GLV/RGF/CLEL-peptide activity (10):
- LOC110434583 (uncharacterized LOC110434583)
- LOC8055230 (probable LRR receptor-like serine/threonine-protein kinase At4g26540)
- LOC8063758 (probable LRR receptor-like serine/threonine-protein kinase At4g26540)
- LOC8065989 (receptor-like protein kinase 2)
- LOC8068470 (uncharacterized LOC8068470)
- LOC8072699 (probable LRR receptor-like serine/threonine-protein kinase At4g26540)
- LOC8078485 (probable LRR receptor-like serine/threonine-protein kinase At4g26540)
- LOC8079326 (probable LRR receptor-like serine/threonine-protein kinase At1g34110)
- Sobic.004G203301
- Sobic.007G044000

Phytohormone action > signalling peptides > NCRP (non-cysteine-rich-peptide) category > CLE-TDIF-peptide activity (2):
LOC8084690, Sobic.003G156300
